Methylglyoxal degradation in Cercospora zeae-maydis SCOH1-5

Class: Secondary metabolite metabolism. Proteins placed by automatic annotation (unreviewed entries).

Sub-pathway: (R)-lactate from methylglyoxal
Step 1 of 2: lactoylglutathione lyase (EC 4.4.1.5). Genes: CERZMDRAFT_50243 (A0A6A6F390)
  (R)-S-lactoylglutathione = methylglyoxal + glutathione [RHEA:19069]
Step 2 of 2: hydroxyacylglutathione hydrolase (EC 3.1.2.6). Genes: CERZMDRAFT_64662 (A0A6A6FSR3)
  an S-(2-hydroxyacyl)glutathione + H2O = a 2-hydroxy carboxylate + glutathione + H(+) [RHEA:21864]
